Nitrate reduction (assimilation) in Caenispirillum bisanense

Class: Nitrogen metabolism. Proteins placed by automatic annotation (unreviewed entries).

Other members. Genes: SAMN05421508_105267 (A0A286GLD1)
